Haecon_GEMv04 (haecon-GEM): Formation and hydrolysis of cholesterol esters (part 2 of 2)
Organism: Haemonchus contortus
179 reactions and 4 genes.

- (13Z)-octadecenoyl-CoA + cholesterol => cholesterol-ester-13-octade + CoA in the endoplasmic reticulum. Acyl-CoA:cholesterol O-acyltransferase (EC 2.3.1.26), encoded by V3C99_004758.
- cholesterol-ester-13-octade + H2O => (13Z)-octadecenoic acid + cholesterol + H+ in the endoplasmic reticulum. Steryl-ester acylhydrolase (EC 3.1.1.13), encoded by V3C99_000399 or V3C99_000401 or V3C99_000731.
- cholesterol + cis-vaccenoyl-CoA => cholesterol-ester-cis-vac + CoA in the endoplasmic reticulum. Acyl-CoA:cholesterol O-acyltransferase (EC 2.3.1.26), encoded by V3C99_004758.
- cholesterol-ester-cis-vac + H2O => cholesterol + cis-vaccenic acid + H+ in the endoplasmic reticulum. Steryl-ester acylhydrolase (EC 3.1.1.13), encoded by V3C99_000399 or V3C99_000401 or V3C99_000731.
- cholesterol + oleoyl-CoA => cholesterol-ester-ol + CoA in the endoplasmic reticulum. Acyl-CoA:cholesterol O-acyltransferase (EC 2.3.1.26), encoded by V3C99_004758. PMID 2760547, 7822296, 9242919.
- cholesterol-ester-ol + H2O => cholesterol + H+ + oleate in the endoplasmic reticulum. Steryl-ester acylhydrolase (EC 3.1.1.13), encoded by V3C99_000399 or V3C99_000401 or V3C99_000731. PMID 11230747, 8112342.
- (9E)-octadecenoyl-CoA + cholesterol => cholesterol-ester-9-octa + CoA in the endoplasmic reticulum. Acyl-CoA:cholesterol O-acyltransferase (EC 2.3.1.26), encoded by V3C99_004758.
- cholesterol-ester-9-octa + H2O => cholesterol + elaidate + H+ in the endoplasmic reticulum. Steryl-ester acylhydrolase (EC 3.1.1.13), encoded by V3C99_000399 or V3C99_000401 or V3C99_000731.
- (7Z)-octadecenoyl-CoA + cholesterol => cholesterol-ester-7-octade + CoA in the endoplasmic reticulum. Acyl-CoA:cholesterol O-acyltransferase (EC 2.3.1.26), encoded by V3C99_004758.
- cholesterol-ester-7-octade + H2O => (7Z)-octadecenoic acid + cholesterol + H+ in the endoplasmic reticulum. Steryl-ester acylhydrolase (EC 3.1.1.13), encoded by V3C99_000399 or V3C99_000401 or V3C99_000731.
- (6Z,9Z)-octadecadienoyl-CoA + cholesterol => cholesterol-ester-6,9-octa + CoA in the endoplasmic reticulum. Acyl-CoA:cholesterol O-acyltransferase (EC 2.3.1.26), encoded by V3C99_004758.
- cholesterol-ester-6,9-octa + H2O => (6Z,9Z)-octadecadienoic acid + cholesterol + H+ in the endoplasmic reticulum. Steryl-ester acylhydrolase (EC 3.1.1.13), encoded by V3C99_000399 or V3C99_000401 or V3C99_000731.
- cholesterol + nonadecanoyl-CoA => cholesterol-ester-nanode + CoA in the endoplasmic reticulum. Acyl-CoA:cholesterol O-acyltransferase (EC 2.3.1.26), encoded by V3C99_004758.
- cholesterol-ester-nanode + H2O => cholesterol + H+ + nonadecylic acid in the endoplasmic reticulum. Steryl-ester acylhydrolase (EC 3.1.1.13), encoded by V3C99_000399 or V3C99_000401 or V3C99_000731.
- cholesterol + eicosanoyl-CoA => cholesterol-ester-eico + CoA in the endoplasmic reticulum. Acyl-CoA:cholesterol O-acyltransferase (EC 2.3.1.26), encoded by V3C99_004758.
- cholesterol-ester-eico + H2O => cholesterol + eicosanoate + H+ in the endoplasmic reticulum. Steryl-ester acylhydrolase (EC 3.1.1.13), encoded by V3C99_000399 or V3C99_000401 or V3C99_000731.
- (13Z)-eicosenoyl-CoA + cholesterol => cholesterol-ester-13-eicose + CoA in the endoplasmic reticulum. Acyl-CoA:cholesterol O-acyltransferase (EC 2.3.1.26), encoded by V3C99_004758.
- cholesterol-ester-13-eicose + H2O => (13Z)-eicosenoic acid + cholesterol + H+ in the endoplasmic reticulum. Steryl-ester acylhydrolase (EC 3.1.1.13), encoded by V3C99_000399 or V3C99_000401 or V3C99_000731.
- (11Z)-eicosenoyl-CoA + cholesterol => cholesterol-ester-11-eico + CoA in the endoplasmic reticulum. Acyl-CoA:cholesterol O-acyltransferase (EC 2.3.1.26), encoded by V3C99_004758.
- cholesterol-ester-11-eico + H2O => cholesterol + cis-gondoic acid + H+ in the endoplasmic reticulum. Steryl-ester acylhydrolase (EC 3.1.1.13), encoded by V3C99_000399 or V3C99_000401 or V3C99_000731.
- 9-eicosenoyl-CoA + cholesterol => cholesterol-ester-9-eicose + CoA in the endoplasmic reticulum. Acyl-CoA:cholesterol O-acyltransferase (EC 2.3.1.26), encoded by V3C99_004758.
- cholesterol-ester-9-eicose + H2O => 9-eicosenoic acid + cholesterol + H+ in the endoplasmic reticulum. Steryl-ester acylhydrolase (EC 3.1.1.13), encoded by V3C99_000399 or V3C99_000401 or V3C99_000731.
- (8Z,11Z)-eicosadienoyl-CoA + cholesterol => cholesterol-ester-8,11-eico + CoA in the endoplasmic reticulum. Acyl-CoA:cholesterol O-acyltransferase (EC 2.3.1.26), encoded by V3C99_004758.
- cholesterol-ester-8,11-eico + H2O => 8,11-eicosadienoic acid + cholesterol + H+ in the endoplasmic reticulum. Steryl-ester acylhydrolase (EC 3.1.1.13), encoded by V3C99_000399 or V3C99_000401 or V3C99_000731.
- (5Z,8Z,11Z)-eicosatrienoyl-CoA + cholesterol => cholesterol-ester-5,8,11-eico + CoA in the endoplasmic reticulum. Acyl-CoA:cholesterol O-acyltransferase (EC 2.3.1.26), encoded by V3C99_004758.
- cholesterol-ester-5,8,11-eico + H2O => cholesterol + H+ + mead acid in the endoplasmic reticulum. Steryl-ester acylhydrolase (EC 3.1.1.13), encoded by V3C99_000399 or V3C99_000401 or V3C99_000731.
- cholesterol + heneicosanoyl-CoA => cholesterol-ester-heneico + CoA in the endoplasmic reticulum. Acyl-CoA:cholesterol O-acyltransferase (EC 2.3.1.26), encoded by V3C99_004758.
- cholesterol-ester-heneico + H2O => cholesterol + H+ + heneicosanoic acid in the endoplasmic reticulum. Steryl-ester acylhydrolase (EC 3.1.1.13), encoded by V3C99_000399 or V3C99_000401 or V3C99_000731.
- cholesterol + docosanoyl-CoA => cholesterol-ester-docosa + CoA in the endoplasmic reticulum. Acyl-CoA:cholesterol O-acyltransferase (EC 2.3.1.26), encoded by V3C99_004758.
- cholesterol-ester-docosa + H2O => behenic acid + cholesterol + H+ in the endoplasmic reticulum. Steryl-ester acylhydrolase (EC 3.1.1.13), encoded by V3C99_000399 or V3C99_000401 or V3C99_000731.
- (13Z)-docosenoyl-CoA + cholesterol => cholesterol-ester-13-docose + CoA in the endoplasmic reticulum. Acyl-CoA:cholesterol O-acyltransferase (EC 2.3.1.26), encoded by V3C99_004758.
- cholesterol-ester-13-docose + H2O => cholesterol + cis-erucic acid + H+ in the endoplasmic reticulum. Steryl-ester acylhydrolase (EC 3.1.1.13), encoded by V3C99_000399 or V3C99_000401 or V3C99_000731.
- (11Z)-docosenoyl-CoA + cholesterol => cholesterol-ester-11-docose + CoA in the endoplasmic reticulum. Acyl-CoA:cholesterol O-acyltransferase (EC 2.3.1.26), encoded by V3C99_004758.
- cholesterol-ester-11-docose + H2O => cholesterol + cis-cetoleic acid + H+ in the endoplasmic reticulum. Steryl-ester acylhydrolase (EC 3.1.1.13), encoded by V3C99_000399 or V3C99_000401 or V3C99_000731.
- cholesterol + tricosanoyl-CoA => cholesterol-ester-trico + CoA in the endoplasmic reticulum. Acyl-CoA:cholesterol O-acyltransferase (EC 2.3.1.26), encoded by V3C99_004758.
- cholesterol-ester-trico + H2O => cholesterol + H+ + tricosanoic acid in the endoplasmic reticulum. Steryl-ester acylhydrolase (EC 3.1.1.13), encoded by V3C99_000399 or V3C99_000401 or V3C99_000731.
- cholesterol + tetracosanoyl-CoA => cholesterol-ester-tetraco + CoA in the endoplasmic reticulum. Acyl-CoA:cholesterol O-acyltransferase (EC 2.3.1.26), encoded by V3C99_004758.
- cholesterol-ester-tetraco + H2O => cholesterol + H+ + lignocerate in the endoplasmic reticulum. Steryl-ester acylhydrolase (EC 3.1.1.13), encoded by V3C99_000399 or V3C99_000401 or V3C99_000731.
- (15Z)-tetracosenoyl-CoA + cholesterol => cholesterol-ester-15-tetra + CoA in the endoplasmic reticulum. Acyl-CoA:cholesterol O-acyltransferase (EC 2.3.1.26), encoded by V3C99_004758.
- cholesterol-ester-15-tetra + H2O => cholesterol + H+ + nervonic acid in the endoplasmic reticulum. Steryl-ester acylhydrolase (EC 3.1.1.13), encoded by V3C99_000399 or V3C99_000401 or V3C99_000731.
- cholesterol + hexacosanoyl-CoA => cholesterol-ester-hexacosa + CoA in the endoplasmic reticulum. Acyl-CoA:cholesterol O-acyltransferase (EC 2.3.1.26), encoded by V3C99_004758.
- cholesterol-ester-hexacosa + H2O => cerotic acid + cholesterol + H+ in the endoplasmic reticulum. Steryl-ester acylhydrolase (EC 3.1.1.13), encoded by V3C99_000399 or V3C99_000401 or V3C99_000731.
- cholesterol + hexacosenoyl-CoA => cholesterol-ester-hexecose + CoA in the endoplasmic reticulum. Acyl-CoA:cholesterol O-acyltransferase (EC 2.3.1.26), encoded by V3C99_004758.
- cholesterol-ester-hexecose + H2O => cholesterol + H+ + ximenic acid in the endoplasmic reticulum. Steryl-ester acylhydrolase (EC 3.1.1.13), encoded by V3C99_000399 or V3C99_000401 or V3C99_000731.
- cholesterol + linolenoyl-CoA => cholesterol-ester-linolen + CoA in the endoplasmic reticulum. Acyl-CoA:cholesterol O-acyltransferase (EC 2.3.1.26), encoded by V3C99_004758. PMID 2760547, 7822296, 9242919.
- cholesterol-ester-linolen + H2O => cholesterol + H+ + linolenate in the endoplasmic reticulum. Steryl-ester acylhydrolase (EC 3.1.1.13), encoded by V3C99_000399 or V3C99_000401 or V3C99_000731. PMID 11230747, 8112342.
- (6Z,9Z,12Z,15Z)-octadecatetraenoyl-CoA + cholesterol => cholesterol-ester-6,9,12,15-octa + CoA in the endoplasmic reticulum. Acyl-CoA:cholesterol O-acyltransferase (EC 2.3.1.26), encoded by V3C99_004758.
- cholesterol-ester-6,9,12,15-octa + H2O => cholesterol + H+ + stearidonic acid in the endoplasmic reticulum. Steryl-ester acylhydrolase (EC 3.1.1.13), encoded by V3C99_000399 or V3C99_000401 or V3C99_000731.
- (8Z,11Z,14Z,17Z)-eicosatetraenoyl-CoA + cholesterol => cholesterol-ester-8,11,14,17-eico + CoA in the endoplasmic reticulum. Acyl-CoA:cholesterol O-acyltransferase (EC 2.3.1.26), encoded by V3C99_004758.
- cholesterol-ester-8,11,14,17-eico + H2O => cholesterol + H+ + omega-3-arachidonic acid in the endoplasmic reticulum. Steryl-ester acylhydrolase (EC 3.1.1.13), encoded by V3C99_000399 or V3C99_000401 or V3C99_000731.
- (5Z,8Z,11Z,14Z,17Z)-eicosapentaenoyl-CoA + cholesterol => cholesterol-ester-5,8,11,14,17-eico + CoA in the endoplasmic reticulum. Acyl-CoA:cholesterol O-acyltransferase (EC 2.3.1.26), encoded by V3C99_004758.
- cholesterol-ester-5,8,11,14,17-eico + H2O => cholesterol + EPA + H+ in the endoplasmic reticulum. Steryl-ester acylhydrolase (EC 3.1.1.13), encoded by V3C99_000399 or V3C99_000401 or V3C99_000731.
- (7Z,10Z,13Z,16Z,19Z)-docosapentaenoyl-CoA + cholesterol => cholesterol-ester-7,10,13,16,19-docosa + CoA in the endoplasmic reticulum. Acyl-CoA:cholesterol O-acyltransferase (EC 2.3.1.26), encoded by V3C99_004758.
- cholesterol-ester-7,10,13,16,19-docosa + H2O => cholesterol + DPA + H+ in the endoplasmic reticulum. Steryl-ester acylhydrolase (EC 3.1.1.13), encoded by V3C99_000399 or V3C99_000401 or V3C99_000731.
- (9Z,12Z,15Z,18Z,21Z)-tetracosapentaenoyl-CoA + cholesterol => cholesterol-ester-9,12,15,18,21-tetra + CoA in the endoplasmic reticulum. Acyl-CoA:cholesterol O-acyltransferase (EC 2.3.1.26), encoded by V3C99_004758.
- cholesterol-ester-9,12,15,18,21-tetra + H2O => (9Z,12Z,15Z,18Z,21Z)-TPA + cholesterol + H+ in the endoplasmic reticulum. Steryl-ester acylhydrolase (EC 3.1.1.13), encoded by V3C99_000399 or V3C99_000401 or V3C99_000731.
- (6Z,9Z,12Z,15Z,18Z,21Z)-tetracosahexaenoyl-CoA + cholesterol => cholesterol-ester-6,9,12,15,18,21-tetra + CoA in the endoplasmic reticulum. Acyl-CoA:cholesterol O-acyltransferase (EC 2.3.1.26), encoded by V3C99_004758.
- cholesterol-ester-6,9,12,15,18,21-tetra + H2O => (6Z,9Z,12Z,15Z,18Z,21Z)-THA + cholesterol + H+ in the endoplasmic reticulum. Steryl-ester acylhydrolase (EC 3.1.1.13), encoded by V3C99_000399 or V3C99_000401 or V3C99_000731.
- (4Z,7Z,10Z,13Z,16Z,19Z)-docosahexaenoyl-CoA + cholesterol => cholesterol-ester-4,7,10,13,16,19-doco + CoA in the endoplasmic reticulum. Acyl-CoA:cholesterol O-acyltransferase (EC 2.3.1.26), encoded by V3C99_004758.
- cholesterol-ester-4,7,10,13,16,19-doco + H2O => cholesterol + DHA + H+ in the endoplasmic reticulum. Steryl-ester acylhydrolase (EC 3.1.1.13), encoded by V3C99_000399 or V3C99_000401 or V3C99_000731.
- (11Z,14Z,17Z)-eicosatrienoyl-CoA + cholesterol => cholesterol-ester-11,14,17-eico + CoA in the endoplasmic reticulum. Acyl-CoA:cholesterol O-acyltransferase (EC 2.3.1.26), encoded by V3C99_004758.
- cholesterol-ester-11,14,17-eico + H2O => (11Z,14Z,17Z)-eicosatrienoic acid + cholesterol + H+ in the endoplasmic reticulum. Steryl-ester acylhydrolase (EC 3.1.1.13), encoded by V3C99_000399 or V3C99_000401 or V3C99_000731.
- 13,16,19-docosatrienoyl-CoA + cholesterol => cholesterol-ester-13,16,19-doco + CoA in the endoplasmic reticulum. Acyl-CoA:cholesterol O-acyltransferase (EC 2.3.1.26), encoded by V3C99_004758.
- cholesterol-ester-13,16,19-doco + H2O => 13,16,19-docosatrienoic acid + cholesterol + H+ in the endoplasmic reticulum. Steryl-ester acylhydrolase (EC 3.1.1.13), encoded by V3C99_000399 or V3C99_000401 or V3C99_000731.
- 10,13,16,19-docosatetraenoyl-CoA + cholesterol => cholesterol-ester-10,13,16,19-docosa + CoA in the endoplasmic reticulum. Acyl-CoA:cholesterol O-acyltransferase (EC 2.3.1.26), encoded by V3C99_004758.
- 12,15,18,21-tetracosatetraenoyl-CoA + cholesterol => cholesterol-ester-12,15,18,21-tetracosa + CoA in the endoplasmic reticulum. Acyl-CoA:cholesterol O-acyltransferase (EC 2.3.1.26), encoded by V3C99_004758.
- cholesterol-ester-12,15,18,21-tetracosa + H2O => 12,15,18,21-tetracosatetraenoic acid + cholesterol + H+ in the endoplasmic reticulum. Steryl-ester acylhydrolase (EC 3.1.1.13), encoded by V3C99_000399 or V3C99_000401 or V3C99_000731.
- cholesterol + linoleoyl-CoA => cholesterol-ester-lin + CoA in the endoplasmic reticulum. Acyl-CoA:cholesterol O-acyltransferase (EC 2.3.1.26), encoded by V3C99_004758. PMID 2760547, 7822296, 9242919.
- cholesterol-ester-lin + H2O => cholesterol + H+ + linoleate in the endoplasmic reticulum. Steryl-ester acylhydrolase (EC 3.1.1.13), encoded by V3C99_000399 or V3C99_000401 or V3C99_000731. PMID 11230747, 8112342.
- cholesterol + gamma-linolenoyl-CoA => cholesterol-ester-gamma-lin + CoA in the endoplasmic reticulum. Acyl-CoA:cholesterol O-acyltransferase (EC 2.3.1.26), encoded by V3C99_004758. PMID 2760547, 7822296, 9242919.
- cholesterol-ester-gamma-lin + H2O => cholesterol + gamma-linolenate + H+ in the endoplasmic reticulum. Steryl-ester acylhydrolase (EC 3.1.1.13), encoded by V3C99_000399 or V3C99_000401 or V3C99_000731. PMID 11230747, 8112342.
- cholesterol + dihomo-gamma-linolenoyl-CoA => cholesterol-ester-dihomo-gamma + CoA in the endoplasmic reticulum. Acyl-CoA:cholesterol O-acyltransferase (EC 2.3.1.26), encoded by V3C99_004758.
- cholesterol-ester-dihomo-gamma + H2O => cholesterol + dihomo-gamma-linolenate + H+ in the endoplasmic reticulum. Steryl-ester acylhydrolase (EC 3.1.1.13), encoded by V3C99_000399 or V3C99_000401 or V3C99_000731.
- arachidonyl-CoA + cholesterol => cholesterol-ester-arach + CoA in the endoplasmic reticulum. Acyl-CoA:cholesterol O-acyltransferase (EC 2.3.1.26), encoded by V3C99_004758. PMID 2760547, 7822296, 9242919.
- cholesterol-ester-arach + H2O => arachidonate + cholesterol + H+ in the endoplasmic reticulum. Steryl-ester acylhydrolase (EC 3.1.1.13), encoded by V3C99_000399 or V3C99_000401 or V3C99_000731. PMID 11230747, 8112342.
- (7Z,10Z,13Z,16Z)-docosatetraenoyl-CoA + cholesterol => cholesterol-ester-7,10,13,16-docosa + CoA in the endoplasmic reticulum. Acyl-CoA:cholesterol O-acyltransferase (EC 2.3.1.26), encoded by V3C99_004758.
- cholesterol-ester-7,10,13,16-docosa + H2O => adrenic acid + cholesterol + H+ in the endoplasmic reticulum. Steryl-ester acylhydrolase (EC 3.1.1.13), encoded by V3C99_000399 or V3C99_000401 or V3C99_000731.
- (9Z,12Z,15Z,18Z)-tetracosatetraenoyl-CoA + cholesterol => cholesterol-ester-9,12,15,18-tetraco + CoA in the endoplasmic reticulum. Acyl-CoA:cholesterol O-acyltransferase (EC 2.3.1.26), encoded by V3C99_004758.
- cholesterol-ester-9,12,15,18-tetraco + H2O => (9Z,12Z,15Z,18Z)-TTA + cholesterol + H+ in the endoplasmic reticulum. Steryl-ester acylhydrolase (EC 3.1.1.13), encoded by V3C99_000399 or V3C99_000401 or V3C99_000731.
- (6Z,9Z,12Z,15Z,18Z)-tetracosapentaenoyl-CoA + cholesterol => cholesterol-ester-6,9,12,15,18-tetraco + CoA in the endoplasmic reticulum. Acyl-CoA:cholesterol O-acyltransferase (EC 2.3.1.26), encoded by V3C99_004758.
- cholesterol-ester-6,9,12,15,18-tetraco + H2O => (6Z,9Z,12Z,15Z,18Z)-TPA + cholesterol + H+ in the endoplasmic reticulum. Steryl-ester acylhydrolase (EC 3.1.1.13), encoded by V3C99_000399 or V3C99_000401 or V3C99_000731.
- (4Z,7Z,10Z,13Z,16Z)-docosapentaenoyl-CoA + cholesterol => cholesterol-ester-4,7,10,13,16-docosa + CoA in the endoplasmic reticulum. Acyl-CoA:cholesterol O-acyltransferase (EC 2.3.1.26), encoded by V3C99_004758.
- cholesterol-ester-4,7,10,13,16-docosa + H2O => (4Z,7Z,10Z,13Z,16Z)-DPA + cholesterol + H+ in the endoplasmic reticulum. Steryl-ester acylhydrolase (EC 3.1.1.13), encoded by V3C99_000399 or V3C99_000401 or V3C99_000731.
- (11Z,14Z)-eicosadienoyl-CoA + cholesterol => cholesterol-ester-11,14-eicosa + CoA in the endoplasmic reticulum. Acyl-CoA:cholesterol O-acyltransferase (EC 2.3.1.26), encoded by V3C99_004758.
- cholesterol-ester-11,14-eicosa + H2O => (11Z,14Z)-eicosadienoic acid + cholesterol + H+ in the endoplasmic reticulum. Steryl-ester acylhydrolase (EC 3.1.1.13), encoded by V3C99_000399 or V3C99_000401 or V3C99_000731.
- (13Z,16Z)-docosadienoyl-CoA + cholesterol => cholesterol-ester-13,16-docosa + CoA in the endoplasmic reticulum. Acyl-CoA:cholesterol O-acyltransferase (EC 2.3.1.26), encoded by V3C99_004758.
- cholesterol-ester-13,16-docosa + H2O => (13Z,16Z)-docosadienoic acid + cholesterol + H+ in the endoplasmic reticulum. Steryl-ester acylhydrolase (EC 3.1.1.13), encoded by V3C99_000399 or V3C99_000401 or V3C99_000731.
- 10,13,16-docosatrienoyl-CoA + cholesterol => cholesterol-ester-10,13,16-docosa + CoA in the endoplasmic reticulum. Acyl-CoA:cholesterol O-acyltransferase (EC 2.3.1.26), encoded by V3C99_004758.
- cholesterol-ester-10,13,16-docosa + H2O => 10,13,16-docosatriynoic acid + cholesterol + H+ in the endoplasmic reticulum. Steryl-ester acylhydrolase (EC 3.1.1.13), encoded by V3C99_000399 or V3C99_000401 or V3C99_000731.
- cholesterol-ester-tridec + H2O => cholesterol + H+ + tridecylic acid in the lysosome. Steryl-ester acylhydrolase (EC 3.1.1.13), encoded by V3C99_000399 or V3C99_000401 or V3C99_000731.
- cholesterol-ester-penta + H2O => cholesterol + H+ + pentadecylic acid in the lysosome. Steryl-ester acylhydrolase (EC 3.1.1.13), encoded by V3C99_000399 or V3C99_000401 or V3C99_000731.
- cholesterol-ester-palm + H2O => cholesterol + H+ + palmitate in the lysosome. Steryl-ester acylhydrolase (EC 3.1.1.13), encoded by V3C99_000399 or V3C99_000401 or V3C99_000731. PMID 11230747, 8112342.
- cholesterol-ester-palmn + H2O => cholesterol + H+ + palmitolate in the lysosome. Steryl-ester acylhydrolase (EC 3.1.1.13), encoded by V3C99_000399 or V3C99_000401 or V3C99_000731.
- cholesterol-ester-stea + H2O => cholesterol + H+ + stearate in the lysosome. Steryl-ester acylhydrolase (EC 3.1.1.13), encoded by V3C99_000399 or V3C99_000401 or V3C99_000731. PMID 11230747, 8112342.
- cholesterol-ester-ol + H2O => cholesterol + H+ + oleate in the lysosome. Steryl-ester acylhydrolase (EC 3.1.1.13), encoded by V3C99_000399 or V3C99_000401 or V3C99_000731. PMID 11230747, 8112342.
- cholesterol-ester-nanode + H2O => cholesterol + H+ + nonadecylic acid in the lysosome. Steryl-ester acylhydrolase (EC 3.1.1.13), encoded by V3C99_000399 or V3C99_000401 or V3C99_000731.
- cholesterol-ester-trico + H2O => cholesterol + H+ + tricosanoic acid in the lysosome. Steryl-ester acylhydrolase (EC 3.1.1.13), encoded by V3C99_000399 or V3C99_000401 or V3C99_000731.
- cholesterol-ester-tetraco + H2O => cholesterol + H+ + lignocerate in the lysosome. Steryl-ester acylhydrolase (EC 3.1.1.13), encoded by V3C99_000399 or V3C99_000401 or V3C99_000731.